Tetrahydrofolate biosynthesis in Spirosoma aureum

Class: Cofactor biosynthesis. Proteins placed by automatic annotation (unreviewed entries).

Sub-pathway: 2-amino-4-hydroxy-6-hydroxymethyl-7,8-dihydropteridine diphosphate from 7,8-dihydroneopterin triphosphate
Step 3 of 4: dihydroneopterin aldolase (EC 4.1.2.25). Genes: folB (G8759_33895, A0A6G9AXU4)
  7,8-dihydroneopterin = 6-hydroxymethyl-7,8-dihydropterin + glycolaldehyde [RHEA:10540]

Sub-pathway: 5,6,7,8-tetrahydrofolate from 7,8-dihydrofolate
Step 1 of 1: dihydrofolate reductase (EC 1.5.1.3). Genes: G8759_11385 (A0A6G9ALU8)
  (6S)-5,6,7,8-tetrahydrofolate + NADP(+) = 7,8-dihydrofolate + NADPH + H(+) [RHEA:15009]

Not placed at a step:
Other members. Genes: folK (G8759_04735, A0A6G9AI51)
